Lipoprotein biosynthesis (diacylglyceryl transfer) in Agromyces mariniharenae

Class: Protein modification. Proteins placed by automatic annotation (unreviewed entries).

Member: phosphatidylglycerol--prolipoprotein diacylglyceryl transferase (EC 2.5.1.145). Genes: lgt (FYC51_16785, A0A5S4UZX5)
  L-cysteinyl-[prolipoprotein] + a 1,2-diacyl-sn-glycero-3-phospho-(1'-sn-glycerol) = an S-1,2-diacyl-sn-glyceryl-L-cysteinyl-[prolipoprotein] + sn-glycerol 1-phosphate + H(+) [RHEA:56712]
